One subsystem of AGORA2 Aerococcus viridans LL1, a genome-scale metabolic model of Aerococcus viridans LL1, version 2.01: 3 reactions and 5 genes.

- CDP-3,6-dideoxy-D-glucose ⇌ CDP-3,6-dideoxy-D-mannose in the cytosol. CDP-3,6-dideoxy-D-glucose 2-epimerase, encoded by Y15_RS0102430 or WP_016896798.1.
- dTTP + D-Glucose 1-phosphate + H+ → dTDP-glucose(2-) + Diphosphate in the cytosol. Glucose-1-Phosphate Thymidylyltransferase (EC 2.7.7.24), encoded by Y15_RS0102300.
- ATP + alpha-D-Ribose 5-phosphate ⇌ ADP + H+ + D-Ribose 1,5-bisphosphate in the cytosol. ATP:D-ribose-5-phosphate 1-phosphotransferase, encoded by Y15_RS0103845 or WP_016897071.1.

Genes: Y15_RS0102430, WP_016896798.1, Y15_RS0102300, Y15_RS0103845, WP_016897071.1

Subsystem: Nucleotide sugar metabolism